Organism: Gracilibacillus boraciitolerans JCM 21714. Proteins placed by automatic annotation (unreviewed entries).

Sub-pathway: 4-methyl-5-(2-phosphoethyl)-thiazole from 5-(2-hydroxyethyl)-4-methylthiazole
Step 1 of 1: hydroxyethylthiazole kinase (EC 2.7.1.50). Genes: JCM21714_2572 (W4VJW2), JCM21714_2571 (W4VK22), JCM21714_2573 (W4VKZ1)
  5-(2-hydroxyethyl)-4-methylthiazole + ATP = 4-methyl-5-(2-phosphooxyethyl)-thiazole + ADP + H(+) [RHEA:24212]

Sub-pathway: thiamine phosphate from 4-amino-2-methyl-5-diphosphomethylpyrimidine and 4-methyl-5-(2-phosphoethyl)-thiazole
Step 1 of 1: thiamine phosphate synthase (EC 2.5.1.3). Genes: thiE (JCM21714_2574, W4VL52)
  2-[(2R,5Z)-2-carboxy-4-methylthiazol-5(2H)-ylidene]ethyl phosphate + 4-amino-2-methyl-5-(diphosphooxymethyl)pyrimidine + 2 H(+) = thiamine phosphate + CO2 + diphosphate [RHEA:47844]
  2-(2-carboxy-4-methylthiazol-5-yl)ethyl phosphate + 4-amino-2-methyl-5-(diphosphooxymethyl)pyrimidine + 2 H(+) = thiamine phosphate + CO2 + diphosphate [RHEA:47848]
  4-methyl-5-(2-phosphooxyethyl)-thiazole + 4-amino-2-methyl-5-(diphosphooxymethyl)pyrimidine + H(+) = thiamine phosphate + diphosphate [RHEA:22328]

Sub-pathway: thiamine diphosphate from thiamine phosphate
Step 1 of 1: thiamine-phosphate kinase (EC 2.7.4.16). Genes: thiL (JCM21714_4686, W4VQ22)
  thiamine phosphate + ATP = thiamine diphosphate + ADP [RHEA:15913]

Not placed at a step:
Member: glycine oxidase (EC 1.4.3.19). Genes: JCM21714_2772 (W4VJT5)
  glycine + O2 + H2O = glyoxylate + H2O2 + NH4(+) [RHEA:11532]
Member: tRNA uracil 4-sulfurtransferase (EC 2.8.1.4). Genes: thiI (JCM21714_1982, W4VJH4)
  [ThiI sulfur-carrier protein]-S-sulfanyl-L-cysteine + a uridine in tRNA + 2 reduced [2Fe-2S]-[ferredoxin] + ATP + H(+) = [ThiI sulfur-carrier protein]-L-cysteine + a 4-thiouridine in tRNA + 2 oxidized [2Fe-2S]-[ferredoxin] + AMP + diphosphate [RHEA:24176]
  [ThiS sulfur-carrier protein]-C-terminal Gly-Gly-AMP + S-sulfanyl-L-cysteinyl-[cysteine desulfurase] + AH2 = [ThiS sulfur-carrier protein]-C-terminal-Gly-aminoethanethioate + L-cysteinyl-[cysteine desulfurase] + A + AMP + 2 H(+) [RHEA:43340]
Member: thiazole synthase (EC 2.8.1.10). Genes: JCM21714_2770 (W4VLG2)
  [ThiS sulfur-carrier protein]-C-terminal-Gly-aminoethanethioate + 2-iminoacetate + 1-deoxy-D-xylulose 5-phosphate = [ThiS sulfur-carrier protein]-C-terminal Gly-Gly + 2-[(2R,5Z)-2-carboxy-4-methylthiazol-5(2H)-ylidene]ethyl phosphate + 2 H2O + H(+) [RHEA:26297]
Member: aminopyrimidine aminohydrolase (EC 3.5.99.2). Genes: JCM21714_390 (W4VE54)
  4-amino-5-aminomethyl-2-methylpyrimidine + H2O = 4-amino-5-hydroxymethyl-2-methylpyrimidine + NH4(+) [RHEA:31799]
  thiamine + H2O = 5-(2-hydroxyethyl)-4-methylthiazole + 4-amino-5-hydroxymethyl-2-methylpyrimidine + H(+) [RHEA:17509]

Pathway: thiamine diphosphate biosynthesis (cofactor biosynthesis) in Gracilibacillus boraciitolerans JCM 21714.
